Tetrahydrofolate biosynthesis I

Organism: Zea mays
Source: Plant Reactome R-ZMA-1119265; GO: tetrahydrofolate biosynthetic process (GO:0046654)

Inferred computationally, by protein orthology, from the curated rice pathway; names of forms and residue numbers follow that pathway's proteins.

Parent pathway: Cofactor biosyntheses

Steps, following the curated links (steps without a link are placed after those that make their inputs):

(1) dihydroneopterin aldolase
Inputs: dihydroneopterin
Outputs: glycolaldehyde + 6-hydroxymethyl-dihydropterin
Compartment: cytosol
Catalysed by: Homologues of dihydroneopterin aldolase (LOC_OS08G44210.1), dihydroneopterin aldolase activity (EC 4.1.2.25)
Where:
  dihydroneopterin = 7,8-dihydroneopterin
  Homologues of dihydroneopterin aldolase (LOC_OS08G44210.1) = any of LOC100280848, LOC103643202
Leads to: step 2

(2) 2-amino-4-hydroxy-6-hydroxymethyldihydropteridine pyrophosphokinase
Inputs: 6-hydroxymethyl-dihydropterin + ATP
Outputs: 2-amino-4-hydroxy-6-hydroxymethyl-7,8-dihydropteridine diphosphate + AMP
Compartment: cytosol
Catalysed by: LOC100280079, 2-amino-4-hydroxy-6-hydroxymethyldihydropteridine diphosphokinase activity (EC 2.7.6.3)
Where:
  2-amino-4-hydroxy-6-hydroxymethyl-7,8-dihydropteridine diphosphate = (2-amino-4-hydroxy-7,8-dihydropteridin-6-yl)methyl trihydrogen diphosphate
Leads to: step 3

(3) Dihydropteroate synthase
Inputs: ABENZ + 2-amino-4-hydroxy-6-hydroxymethyl-7,8-dihydropteridine diphosphate
Outputs: 7,8-dihydropteroate + PPi
Compartment: cytosol
Catalysed by: dihydropteroate synthase, dihydropteroate synthase activity (EC 2.5.1.15)
Where:
  ABENZ = 4-aminobenzoic acid
  7,8-dihydropteroate = 7,8-dihydropteroic acid
  dihydropteroate synthase = any of LOC100280079, Homologues of vacuolar protein-sorting protein bro1 (LOC_OS10G35250.1)
  Homologues of vacuolar protein-sorting protein bro1 (LOC_OS10G35250.1) = any of LOC100286189, LOC100383198

(4) dihydrofolate reductase
Inputs: DHF + NADPH + H+
Outputs: NADP+ + THF
Compartment: cytosol
Catalysed by: Homologues of bifunctional dihydrofolate reductase-thymidylate synthase (LOC_OS11G29390.1), dihydrofolate reductase activity (EC 1.5.1.3)
Where:
  DHF = dihydrofolate(2-)
  THF = (6S)-5,6,7,8-tetrahydrofolate(2-)
  Homologues of bifunctional dihydrofolate reductase-thymidylate synthase (LOC_OS11G29390.1) = any of DRTS, LOC100286018, LOC103644908, LOC103653497
Leads on, in another pathway, to: folylpolyglutamate synthetase (in Folate polyglutamylation I); tetrahydrofolate synthase (in Tetrahydrofolate biosynthesis II)

(5) phosphoribosylglycinamide formyltransferase
Inputs: 10-formyl-THF + PRGA
Outputs: N-Formyl-GAR + THF
Compartment: cytosol
Catalysed by: LOC100272448, phosphoribosylglycinamide formyltransferase activity (EC 2.1.2.2)
Where:
  10-formyl-THF = 10-formyltetrahydrofolate(2-)
  PRGA = N(1)-(5-phospho-beta-D-ribosyl)glycinamide(1-)
  N-Formyl-GAR = N(2)-formyl-N(1)-(5-phospho-beta-D-ribosyl)glycinamide(2-)

Members (10): DRTS, LOC100272448, LOC100280079, LOC100280848, LOC100286018, LOC100286189, LOC100383198, LOC103643202, LOC103644908, LOC103653497